MapMan bin: Cell cycle organisation > cell cycle control > regulation > key regulator (RBR)
Species: Ceratophyllum demersum
Database: MapMan bin assignment (PLAZA 5.0)
Identifier: 13.1.2.2
Parent bin: Cell cycle organisation > cell cycle control > regulation

Genes assigned to this bin (2):
- CDE02G2393
- CDE09G1395
